Protein modification > glycosylation > N-linked glycosylation > dolichol-phosphate-linked oligosaccharide precursor assembly > alpha-1,3-glucosyltransferase (ALG8)
Gossypium hirsutum, MapMan bin assignment (PLAZA 5.0)

Identifier: 18.1.1.4.10
Parent bin: Protein modification > glycosylation > N-linked glycosylation > dolichol-phosphate-linked oligosaccharide precursor assembly

Genes assigned to this bin (2):
- Gohir.D03G058500
- Gohir.A02G117800
